Klebsiella pneumoniae AR_0142

Carbohydrate-active enzymes of this genome, by CAZy family (locus or protein name [GenBank protein]).
Taxonomy ID: 573
Lineage: cellular organisms; Bacteria; Pseudomonadati; Pseudomonadota; Gammaproteobacteria; Enterobacterales; Enterobacteriaceae; Klebsiella; complex; Klebsiella pneumoniae
Glycoside Hydrolases (GH) in 59 proteins; GlycosylTransferases (GT) in 43 proteins; Polysaccharide Lyases (PL) in 1 proteins; Carbohydrate Esterases (CE) in 5 proteins; Carbohydrate-Binding Modules (CBM) in 9 proteins

GH1 (7): AM389_06280 [AWD94935.1]; AM389_00630 [AWD93961.1]; AM389_26100 [AWD98493.1]; AM389_02040 [AWD94204.1]; AM389_11710 [AWD95914.1]; AM389_24560 [AWD98211.1]; AM389_25005 [AWD98292.1]
GH2 (1): AM389_07575 (LacZ) [AWD95165.1]
GH3 (3): AM389_26620 [AWD98587.1]; AM389_02080 [AWD94211.1]; AM389_10395 [AWD95675.1]
GH4 (7): AM389_20565 [AWD97473.1]; AM389_09135 [AWD95443.1]; AM389_07985 [AWD95240.1]; AM389_18355 [AWD97089.1]; AM389_20950 [AWD97545.1]; AM389_17615 [AWD96959.1]; AM389_09510 [AWD95511.1]
GH8 (2): AM389_21740 [AWD97687.1]; AM389_21700 [AWD97681.1]
GH13 (4): AM389_06970 [AWD95061.1]; AM389_17605 (TreC) [AWD96957.1]; AM389_21425 [AWD97634.1]; AM389_03300 [AWD94414.1]
GH18 (1): AM389_09675 [AWD95543.1]
GH23 (5): AM389_04005 [AWD94534.1]; AM389_24280 [AWD98159.1]; AM389_18675 [AWD97149.1]; AM389_00335 [AWD93903.1]; AM389_16660 [AWD98780.1]
GH23+CBM50+CBM50 (1): AM389_15425 [AWD96574.1]
GH24 (3): AM389_09910 [AWD95585.1]; AM389_04310 [AWD98654.1]; AM389_13850 [AWD98749.1]
GH31 (2): AM389_20940 [AWD97543.1]; AM389_11685 [AWD95909.1]
GH32 (2): AM389_24935 [AWD98837.1]; AM389_13530 [AWD96235.1]
GH37 (2): AM389_21810 (TreF) [AWD97700.1]; AM389_04015 (TreA) [AWD94536.1]
GH42 (2): AM389_14320 [AWD96374.1]; AM389_17800 [AWD96995.1]
GH43 (1): AM389_16010 [AWD96676.1]
GH53 (1): AM389_14325 [AWD96375.1]
GH77 (1): AM389_22250 [AWD97785.1]
GH78 (1): AM389_06680 [AWD95010.1]
GH102 (1): AM389_25375 [AWD98362.1]
GH103 (1): AM389_26230 [AWD98518.1]
GH105 (1): AM389_03480 [AWD94443.1]
GH108 (1): AM389_04505 [AWD94621.1]
GH186 (2): AM389_10615 (MdoG) [AWD95716.1]; AM389_06370 (MdoD) [AWD94953.1]
GHnc (2): AM389_21435 [AWD97635.1]; AM389_10440 [AWD98715.1]
GT2 (11): AM389_02750 [AWD94326.1]; AM389_21730 (BcsA) [AWD97686.1]; AM389_21220 [AWD97595.1]; AM389_10610 [AWD95715.1]; AM389_02790 [AWD94331.1]; AM389_18305 (PgaC) [AWD97080.1]; AM389_21930 [AWD97722.1]; AM389_21230 [AWD97597.1]; AM389_21680 (BcsA) [AWD97677.1]; AM389_02775 [AWD94328.1]; AM389_21295 [AWD97608.1]
GT4 (5): AM389_21240 [AWD97599.1]; AM389_02425 [AWD94273.1]; AM389_21235 [AWD97598.1]; AM389_02445 [AWD94277.1]; AM389_02420 [AWD94272.1]
GT5 (1): AM389_22195 [AWD97774.1]
GT9 (5): AM389_21255 (fragment) [AWD98814.1]; AM389_21275 [AWD97604.1]; AM389_09775 [AWD95563.1]; AM389_21245 (RfaQ) [AWD97600.1]; AM389_21270 [AWD97603.1]
GT19 (1): AM389_15585 [AWD96596.1]
GT20 (1): AM389_03465 [AWD94440.1]
GT26 (1): AM389_19455 [AWD97280.1]
GT28 (1): AM389_16110 (MurG) [AWD96696.1]
GT30 (1): AM389_21225 [AWD97596.1]
GT35 (2): AM389_22245 [AWD97784.1]; AM389_22200 [AWD97775.1]
GT51 (4): AM389_22345 [AWD97802.1]; AM389_15745 (MrcB) [AWD96626.1]; AM389_00515 [AWD93938.1]; AM389_23125 [AWD97945.1]
GT56 (1): AM389_19465 [AWD97282.1]
GT73 (1): AM389_21265 [AWD97602.1]
GT83 (1): AM389_21945 [AWD97725.1]
GT111+GT8 (1): AM389_02740 [AWD94324.1]
GT119 (2): AM389_16115 [AWD96697.1]; AM389_12680 [AWD96080.1]
GT120 (1): AM389_19460 [AWD97281.1]
GT121 (1): AM389_21260 [AWD98815.1]
GTnc (1): AM389_13705 [AWD96267.1]
PL22 (1): AM389_24910 [AWD98274.1]
CE4 (1): AM389_07255 (PuuE) [AWD95113.1]
CE4+GH153 (1): AM389_18300 [AWD98795.1]
CE8 (1): AM389_12040 [AWD95979.1]
CE9 (1): AM389_12510 [AWD96056.1]
CE11 (1): AM389_16080 (LpxC) [AWD96690.1]
CBM34+GH13 (1): AM389_14830 [AWD96470.1]
CBM41+CBM48+GH13 (1): AM389_15765 [AWD96629.1]
CBM48+GH13 (2): AM389_22185 [AWD97772.1]; AM389_22180 [AWD97771.1]
CBM50 (3): AM389_25810 [AWD98441.1]; AM389_24630 [AWD98225.1]; AM389_03635 [AWD94470.1]